One subsystem of EMBL GEMs Enterovibrio coralii CAIM 912, a genome-scale metabolic model of Enterovibrio coralii CAIM 912: 40 reactions and 25 genes.
The model file names no subsystems; reactions are grouped by the subsystem or pathway that their identifiers have in BiGG, VMH, KEGG or MetaCyc, so a group may be only a fragment of its pathway.

1. Arsenate reductase, EC 1.20.4.1
   Arsenate + 2 Reduced glutathione -> Arsenite + Oxidized glutathione + H2O  (cytosol)
   Genes: WP_067415716.1

2. Calcium / sodium antiporter (1:1)
   Calcium [cytosol] + Sodium [periplasm] <-> Sodium [cytosol] + Calcium [periplasm]
   Genes: WP_067419691.1

3. Chloride transport out via proton antiport (2:1) (periplasm)
   H+ [cytosol] + 2 Chloride [periplasm] -> 2 Chloride [cytosol] + H+ [periplasm]
   Genes: WP_067411695.1

4. Cobalt (Co+2) transport out via proton antiport (periplasm)
   Co2+ [cytosol] + H+ [periplasm] -> H+ [cytosol] + Co2+ [periplasm]
   Genes: WP_067412724.1

5. Cuprous Oxidase (Cu+1), EC 1.16.3
   4 Cu+ + 4 H+ + O2 -> 4 Cu2+ + 2 H2O  (periplasm)
   Genes: WP_067411503.1

6. Copper transport in via permease (no H+)
   Cu2+ [periplasm] -> Cu2+ [cytosol]

7. Cyanide sulfurtransferase (periplasmic), EC 2.8.1.1
   Hydrogen cyanide + Thiosulfate -> H+ + Sulfite + Thiocyanate  (periplasm)
   Genes: WP_067418604.1

8. FMNH2-dependent monooxygenase, EC 1.14.14.5
   Reduced FMN + Isethionic acid + O2 -> FMN + Glycolaldehyde + H+ + H2O + Sulfite  (cytosol)
   Genes: WP_067418638.1

9. FMNH2-dependent monooxygenase (methanesulfonate), EC 1.14.14.5
   Reduced FMN + Methanesulfonate + O2 -> Formaldehyde + FMN + H+ + H2O + Sulfite  (cytosol)
   Genes: WP_067418638.1

10. FMNH2-dependent monooxygenase (ethanesulfonate)
   Ethanesulfonate + Reduced FMN + O2 -> Acetaldehyde + FMN + H+ + H2O + Sulfite  (cytosol)
   Genes: WP_067418638.1

11. FMNH2-dependent monooxygenase (butanesulfonate), EC 1.14.14.5
   Butanesulfonate + Reduced FMN + O2 -> Butanal + FMN + H+ + H2O + Sulfite  (cytosol)
   Genes: WP_067418638.1

12. FMNH2-dependent monooxygenase (sulfoacetate)
   Reduced FMN + O2 + Sulfoacetate -> FMN + Glyoxylate + H+ + H2O + Sulfite  (cytosol)
   Genes: WP_067418638.1

13. Fe-enterobactin transport via ABC system (periplasm), EC 3.6.3.34
   ATP [cytosol] + H2O [cytosol] + Fe-enterobactin [periplasm] -> ADP [cytosol] + Fe-enterobactin [cytosol] + H+ [cytosol] + Phosphate [cytosol]

14. Fe-enterobactin reduction (Fe(III)-unloading)
   2 Fe-enterobactin + Reduced FMN -> 2 Enterochelin + 2 Fe2+ + FMN + 2 H+  (cytosol)

15. Iron (Fe+2) transport out via proton antiport (periplasm)
   Fe2+ [cytosol] + H+ [periplasm] -> H+ [cytosol] + Fe2+ [periplasm]
   Genes: WP_067412724.1

16. Iron (II) transport in via proton symport (periplasm)
   Fe2+ [periplasm] + H+ [periplasm] -> Fe2+ [cytosol] + H+ [cytosol]
   Genes: WP_067412954.1

17. Ferroxidase, EC 1.16.3.1
   4 Fe2+ + 4 H+ + O2 -> 4 Fe3+ + 2 H2O  (periplasm)
   Genes: WP_067411503.1

18. Iron (III) transport via ABC system (periplasm to cytoplasm), EC 3.6.3.30
   ATP [cytosol] + H2O [cytosol] + Fe3+ [periplasm] -> ADP [cytosol] + Fe3+ [cytosol] + H+ [cytosol] + Phosphate [cytosol]
   Genes: WP_067419740.1 and WP_067419741.1 and WP_067419742.1

19. Fe-enterobactin reduction (Fe(III)-unloading)
   2 Fe-enterobactin + Reduced riboflavin -> 2 Enterochelin + 2 Fe2+ + 2 H+ + Riboflavin  (cytosol)

20. Enterochelin transport (secretion periplasm)
   Enterochelin [periplasm] + H+ [periplasm] -> H+ [cytosol] + Enterochelin [extracellular space]
   Genes: WP_067419570.1

21. Mercury (Hg+2) transport out via proton antiport (periplasm)
   Hg2+ [cytosol] + H+ [periplasm] -> H+ [cytosol] + Hg2+ [periplasm]
   Genes: WP_067412724.1

22. Magnesium (Mg+2) ABC transporter (ubtake, periplasm), EC 3.6.3.2
   ATP [cytosol] + H2O [cytosol] + Magnesium [periplasm] -> ADP [cytosol] + H+ [cytosol] + Magnesium [cytosol] + Phosphate [cytosol]
   Genes: WP_067416202.1

23. Manganese (Mn+2) transport out via proton antiport (periplasm)
   Mn2+ [cytosol] + H+ [periplasm] -> H+ [cytosol] + Mn2+ [periplasm]
   Genes: WP_067412724.1

24. Molybdate transport via ABC system (periplasm), EC 3.6.3.29
   ATP [cytosol] + H2O [cytosol] + Molybdate [periplasm] -> ADP [cytosol] + H+ [cytosol] + Molybdate [cytosol] + Phosphate [cytosol]

25. Sodium proton antiporter (H:NA is 2) (periplasm)
   Sodium [cytosol] + 2 H+ [periplasm] -> 2 H+ [cytosol] + Sodium [periplasm]
   Genes: WP_067410866.1 or WP_067420151.1

26. Sodium transport out via proton antiport (cytoplasm to periplasm)
   Sodium [cytosol] + H+ [periplasm] -> H+ [cytosol] + Sodium [periplasm]
   Genes: WP_067418405.1 or WP_067418672.1 or WP_067419313.1 or WP_067419654.1 or WP_083539433.1

27. Ammonia reversible transport (periplasm)
   Ammonium [periplasm] <-> Ammonium [cytosol]
   Genes: none (spontaneous)

28. Nickle (Ni+2) transport out via proton antiport (periplasm)
   Nickel [cytosol] + H+ [periplasm] -> H+ [cytosol] + Nickel [periplasm]
   Genes: WP_067412724.1

29. NO transport (diffusion)
   Nitric oxide [periplasm] <-> Nitric oxide [cytosol]
   Genes: none (spontaneous)

30. O2 transport via diffusion (periplasm)
   O2 [periplasm] <-> O2 [cytosol]
   Genes: none (spontaneous)

31. Salmochelin S4 Fe III transport via ABC system periplasm
   ATP [cytosol] + H2O [cytosol] + Salmochelin-S4-Fe-III [periplasm] -> ADP [cytosol] + H+ [cytosol] + Phosphate [cytosol] + Salmochelin-S4-Fe-III [cytosol]

32. Salmochelin S4 Fe III reduction Fe III unloading
   Reduced riboflavin + 2 Salmochelin-S4-Fe-III -> 2 Fe2+ + 2 H+ + Riboflavin + 2 Salmochelin-S4  (cytosol)

33. Salmochelin S4 transport secretion periplasm
   H+ [periplasm] + Salmochelin-S4 [periplasm] -> H+ [cytosol] + Salmochelin-S4 [extracellular space]

34. Sulfate transport in via proton symport (periplasm to cytoplasm)
   H+ [periplasm] + Sulfate [periplasm] -> H+ [cytosol] + Sulfate [cytosol]

35. Cadmium (Cd+2) transport out via proton antiport (periplasm)
   Cadmium [cytosol] + H+ [periplasm] -> H+ [cytosol] + Cadmium [periplasm]
   Genes: WP_067412724.1

36. Cadmium (+2) transport in via permease (no H+)
   Cadmium [periplasm] -> Cadmium [cytosol]

37. Potassium transport in via proton symport (periplasm)
   H+ [periplasm] + Potassium [periplasm] -> H+ [cytosol] + Potassium [cytosol]
   Genes: WP_067417947.1

38. Potassium transport out via proton antiport (periplasm)
   Potassium [cytosol] + H+ [periplasm] -> H+ [cytosol] + Potassium [periplasm]
   Genes: WP_067418405.1 or WP_067418672.1 or WP_067418845.1 or WP_067419313.1 or WP_083539433.1

39. Zinc (Zn+2) transport out via proton antiport (periplasm)
   Zinc [cytosol] + H+ [periplasm] -> H+ [cytosol] + Zinc [periplasm]
   Genes: WP_067412724.1

40. Zinc (Zn+2) transport via ABC system (periplasm), EC 3.6.3.5
   ATP [cytosol] + H2O [cytosol] + Zinc [periplasm] -> ADP [cytosol] + H+ [cytosol] + Phosphate [cytosol] + Zinc [cytosol]
   Genes: WP_067416393.1 and WP_067416396.1 and WP_067417525.1

Subsystem: Inorganic Ion Transport and Metabolism